Purine nucleoside salvage in Columbina picui

Class: Purine metabolism. Proteins placed by automatic annotation (unreviewed entries).

Member: purine-nucleoside phosphorylase (EC 2.4.2.1). Genes: Pnp (COLPIC_R13288, A0A7K4SB88)
  guanosine + phosphate = alpha-D-ribose 1-phosphate + guanine [RHEA:13233]
  inosine + phosphate = alpha-D-ribose 1-phosphate + hypoxanthine [RHEA:27646]
  2'-deoxyinosine + phosphate = 2-deoxy-alpha-D-ribose 1-phosphate + hypoxanthine [RHEA:27750]
  2'-deoxyguanosine + phosphate = 2-deoxy-alpha-D-ribose 1-phosphate + guanine [RHEA:27738]
